Growth and developmental processes

Organism: Zea mays ver5
Source: Plant Reactome R-ZMY-9030769; GO: developmental process (GO:0032502)

Inferred computationally, by protein orthology, from the curated rice pathway; names of forms and residue numbers follow that pathway's proteins.

Contains the pathways:
- Reproductive structure development
- Vegetative structure development

Participating genes (sub-pathways included) (279): Zm00001eb001670, Zm00001eb005060, Zm00001eb005220, Zm00001eb005380, Zm00001eb006610, Zm00001eb011010, Zm00001eb013100, Zm00001eb013270, Zm00001eb014850, Zm00001eb015660, Zm00001eb019600, Zm00001eb022440, Zm00001eb024290, Zm00001eb025100, Zm00001eb031810, Zm00001eb031970, Zm00001eb032760, Zm00001eb033930, Zm00001eb035030, Zm00001eb041780, Zm00001eb042990, Zm00001eb043960, Zm00001eb045640, Zm00001eb045890, Zm00001eb048270, Zm00001eb051710, Zm00001eb052290, Zm00001eb053930, Zm00001eb054980, Zm00001eb055840, Zm00001eb056050, Zm00001eb056300, Zm00001eb056340, Zm00001eb056870, Zm00001eb057540, Zm00001eb058320, Zm00001eb059460, Zm00001eb061450, Zm00001eb062460, Zm00001eb063130, Zm00001eb063700, Zm00001eb064210, Zm00001eb066640, Zm00001eb067270, Zm00001eb068540, Zm00001eb068900, Zm00001eb070230, Zm00001eb071990, Zm00001eb076420, Zm00001eb076600, Zm00001eb080570, Zm00001eb082150, Zm00001eb085030, Zm00001eb088740, Zm00001eb094420, Zm00001eb095330, Zm00001eb097730, Zm00001eb097830, Zm00001eb101410, Zm00001eb105640, Zm00001eb105760, Zm00001eb106160, Zm00001eb110960, Zm00001eb112080, Zm00001eb113030, Zm00001eb113790, Zm00001eb117950, Zm00001eb118970, Zm00001eb120370, Zm00001eb120750, Zm00001eb121410, Zm00001eb122110, Zm00001eb127680, Zm00001eb129570, Zm00001eb133000, Zm00001eb134690, Zm00001eb135550, Zm00001eb137870, Zm00001eb142540, Zm00001eb143210, Zm00001eb143420, Zm00001eb144610, Zm00001eb144810, Zm00001eb147480, Zm00001eb148780, Zm00001eb149360, Zm00001eb150140, Zm00001eb150590, Zm00001eb152940, Zm00001eb153660, Zm00001eb156210, Zm00001eb156910, Zm00001eb157270, Zm00001eb158690, Zm00001eb159060, Zm00001eb159340, Zm00001eb159720, Zm00001eb167080, Zm00001eb170540, Zm00001eb171700, Zm00001eb172020, Zm00001eb172650, Zm00001eb174180, Zm00001eb174450, Zm00001eb174590, Zm00001eb175150, Zm00001eb175190, Zm00001eb176800, Zm00001eb179490, Zm00001eb181260, Zm00001eb181880, Zm00001eb182260, Zm00001eb189080, Zm00001eb191370, Zm00001eb192730, Zm00001eb193380, Zm00001eb193850, Zm00001eb194550, Zm00001eb194640, Zm00001eb196240, Zm00001eb197630, Zm00001eb199090, Zm00001eb201570, Zm00001eb205080, Zm00001eb207950, Zm00001eb208200, Zm00001eb212620, Zm00001eb214750, Zm00001eb215560, Zm00001eb216260, Zm00001eb221620, Zm00001eb221860, Zm00001eb222830, Zm00001eb224680, Zm00001eb225570, Zm00001eb227240, Zm00001eb228530, Zm00001eb232450, Zm00001eb235570, Zm00001eb239550, Zm00001eb242010, Zm00001eb242390, Zm00001eb242400, Zm00001eb242610, Zm00001eb243380, Zm00001eb243930, Zm00001eb243960, Zm00001eb249050, Zm00001eb250620, Zm00001eb253150, Zm00001eb253350, Zm00001eb254490, Zm00001eb255540, Zm00001eb256270, Zm00001eb257680, Zm00001eb258220, Zm00001eb259660, Zm00001eb260200, Zm00001eb268180, Zm00001eb270940, Zm00001eb271180, Zm00001eb271530, Zm00001eb273540, Zm00001eb273840, Zm00001eb274530, Zm00001eb274560, Zm00001eb277250, Zm00001eb279740, Zm00001eb284310, Zm00001eb287100, Zm00001eb287400, Zm00001eb291470, Zm00001eb292830, Zm00001eb293610, Zm00001eb294030, Zm00001eb294390, Zm00001eb295580, Zm00001eb295830, Zm00001eb296990, Zm00001eb297300, Zm00001eb298680, Zm00001eb300650, Zm00001eb303200, Zm00001eb303810, Zm00001eb304130, Zm00001eb305810, Zm00001eb306410, Zm00001eb308480, Zm00001eb308980, Zm00001eb309540, Zm00001eb315910, Zm00001eb316740, Zm00001eb322280, Zm00001eb322950, Zm00001eb325190, Zm00001eb325550, Zm00001eb331220, Zm00001eb331630, Zm00001eb331880, Zm00001eb332170, Zm00001eb333590, Zm00001eb333730, Zm00001eb334310, Zm00001eb337600, Zm00001eb338190, Zm00001eb343460, Zm00001eb345270, Zm00001eb350370, Zm00001eb353810, Zm00001eb354200, Zm00001eb354380, Zm00001eb356490, Zm00001eb357450, Zm00001eb357830, Zm00001eb358740, Zm00001eb360250, Zm00001eb361390, Zm00001eb363810, Zm00001eb365660, Zm00001eb365680, Zm00001eb365740, Zm00001eb369190, Zm00001eb370810, Zm00001eb372180, Zm00001eb373930, Zm00001eb373970, Zm00001eb374270, Zm00001eb374830, Zm00001eb375570, Zm00001eb375720, Zm00001eb376100, Zm00001eb376640, Zm00001eb378140, Zm00001eb378590, Zm00001eb379210, Zm00001eb379440, Zm00001eb380460, Zm00001eb384820, Zm00001eb385280, Zm00001eb390580, Zm00001eb393670, Zm00001eb395310, Zm00001eb396030, Zm00001eb397190, Zm00001eb398120, Zm00001eb398420, Zm00001eb401510, Zm00001eb402460, Zm00001eb402470, Zm00001eb403060, Zm00001eb403750, Zm00001eb408800, Zm00001eb408950, Zm00001eb410700, Zm00001eb410760, Zm00001eb410780, Zm00001eb410800, Zm00001eb411480, Zm00001eb413160, Zm00001eb413290, Zm00001eb415530, Zm00001eb416150, Zm00001eb416180, Zm00001eb418700, Zm00001eb421340, Zm00001eb424290, Zm00001eb425730, Zm00001eb426560, Zm00001eb428150, Zm00001eb430240, Zm00001eb431240, Zm00001eb431920, Zm00001eb432070, Zm00001eb432720, Zm00001eb433020, Zm00001eb433460, Zm00001eb434590, Zm00001eb440220, Zm00001eb442280